Aminobenzoate degradation - Denitratisoma oestradiolicum
KEGG pathway doe00627
Organism: Denitratisoma oestradiolicum (Prokaryotes > Bacteria > Betaproteobacteria > Denitratisoma)
Genes are placed on KEGG's reference pathway by orthology. The organism may not use every step.
Class: Metabolism > Xenobiotics biodegradation and metabolism

Reactions:
Benzoyl phosphate => Benzoate. Benzoyl phosphate + H2O <=> Benzoate + Orthophosphate (R01421, EC 3.6.1.7). Catalysed by acylphosphatase: acyP (DENOEST_3591).
Phenol => 4-Hydroxybenzoate. 4-Hydroxybenzoate <=> Phenol + CO2 (R01238, EC 4.1.1.61). Catalysed by flavin prenyltransferase: ubiX (DENOEST_0127).
Benzamide => Benzoate. Benzamide + H2O <=> Benzoate + Ammonia (R05590, EC 3.5.1.4). Catalysed by amidase: DENOEST_2176.
3-Hydroxyaminophenol <=> Aminohydroquinone (R06988, EC 5.4.4.3). Catalysed by 3-(hydroxyamino)phenol mutase: glnA (DENOEST_3914).
3-Hydroxyaminophenol <=> 4-Aminocatechol (R09284, EC 5.4.4.3). Catalysed by 3-(hydroxyamino)phenol mutase: glnA.
